L-arabinose degradation via L-ribulose in Pantoea vagans

Class: Carbohydrate degradation. Proteins placed by automatic annotation (unreviewed entries).

Sub-pathway: D-xylulose 5-phosphate from L-arabinose (bacterial route)
Step 1 of 3: L-arabinose isomerase (EC 5.3.1.4). Genes: araA (LK04_10060, A0A0U3T3X5)
  beta-L-arabinopyranose = L-ribulose [RHEA:14821]
Step 2 of 3: ribulokinase (EC 2.7.1.16). Genes: araB (LK04_10055, A0A0U3U8I1)
  D-ribulose + ATP = D-ribulose 5-phosphate + ADP + H(+) [RHEA:17601]
  L-ribulose + ATP = L-ribulose 5-phosphate + ADP + H(+) [RHEA:22072]
